VIPR2
Organism: Equus caballus

Ligands in cell-cell communication lists:
- ADCYAP1: listed by ConnectomeDB2025; inferred from the human pair; PMID 16930633, 9928018
- VIP: listed by ConnectomeDB2025; inferred from the human pair; PMID 10570056, 10801840, 11931347, 16930633, 9152366, 9437714, 9454823, 9726637, 9928018